(R)-pantothenate biosynthesis in Thermomonospora echinospora

Class: Cofactor biosynthesis. Proteins placed by automatic annotation (unreviewed entries).

Sub-pathway: (R)-pantoate from 3-methyl-2-oxobutanoate
Step 1 of 2: 3-methyl-2-oxobutanoate hydroxymethyltransferase (EC 2.1.2.11). Genes: panB (SAMN04489712_10119, A0A1H5RZK9)
  (6R)-5,10-methylene-5,6,7,8-tetrahydrofolate + 3-methyl-2-oxobutanoate + H2O = 2-dehydropantoate + (6S)-5,6,7,8-tetrahydrofolate [RHEA:11824]

Sub-pathway: beta-alanine from L-aspartate
Step 1 of 1: aspartate 1-decarboxylase (EC 4.1.1.11). Genes: panD (SAMN04489712_104214, A0A1H5YVY0), panD (SAMN04489712_110155, A0A1H6CMB1)
  L-aspartate + H(+) = beta-alanine + CO2 [RHEA:19497]

Sub-pathway: (R)-pantothenate from (R)-pantoate and beta-alanine
Step 1 of 1: pantoate--beta-alanine ligase (AMP-forming) (EC 6.3.2.1). Genes: panC (SAMN04489712_104213, A0A1H5YYH6)
  (R)-pantoate + beta-alanine + ATP = (R)-pantothenate + AMP + diphosphate + H(+) [RHEA:10912]
